Organism: Solanum melongena
Source: EggplantCyc enzyme list, placed on PMN pathways by enzyme name (computationally predicted pathway/genome database)

Reaction steps:
1. an acyl-[acyl-carrier protein] + H2O => a fatty acid + a soluble [acyl-carrier protein] + H+ (EC 3.1.2.14)
   enzyme: acyl-[acp] thioesterase, encoded by SME2.5_04207.1_G00002.1

Genes (1): SME2.5_04207.1_G00002.1

Pathway name: acyl-[acyl-carrier protein] thioesterase pathway

Identifier: PWY-5142
Synonyms: acyl-ACP thioesterase pathway; acyl-[acp] thioesterase pathway
Pathway class: Fatty Acid and Lipid Biosynthesis
Linked pathways: a fatty acid -> long-chain fatty acid activation
Evidence in the reference record: computational

Summary (from the reference record of this pathway):
Acyl-ACP thioesterase releases free fatty acids from Acyl-ACPs, synthesized from de novo fatty acid biosynthesis (see fatty acid elongation -- saturated). The reaction terminates fatty acid biosynthesis. In plants, fatty acid biosynthesis occurs in the plastid and thus requires plastid-localized acyl-ACP thioesterases. The main products of acyl-ACP thioesterase are oleate (C18:0) and to a lesser extent palmitate (C16:0) in the vegetative tissues of all plants. The released free fatty acids are re-esterified to coenzyme A in the plastid envelope and exported out of plastid. There are two isoforms of acyl-ACP thioesterase, FatA and FatB. Substrate specificity of these isoforms determines the chain length and level of saturated fatty acids in plants. The highest activity of FatA is with C18:1-ACP. FatA has very low activities towards other acyl-ACPs when compared with C18:1-ACP. FatB has highest activity with C16:0-ACP. It also has significant high activity with C18:1-ACP, followed by C18:0-ACP and C16:1-ACP. Kinetics studies of FatA and FatB indicate that their substrate specificities with different acyl-ACPs came from the Kcat values, rather than from Km. Km values of the two isoforms with different substrates are similar, in the micromolar order. Domain swapping of FatA and FatB indicates the N-terminus of the isoforms determines their substrate specificities[PMID 12061798]. For those plants which predominantly accumulate medium-chain length saturated fatty acids in seeds, they evolved with specialized FatB and/or FatA thioesterases[PMID 11337402]. For example, laurate (12:0) is the predominant seed oil in coconut. Correspondingly, the medium-chain specific acyl-ACP thioesterase activity was detected in coconut seeds.
